# Cell division > cytokinesis > endoplasmic reticulum (ER) reorganisation > ER tubulae formation factor (RHD3/RL)

Organism: Spirodela polyrhiza
Source: MapMan bin assignment (MapMan store resource 545)

Genes assigned to this bin (2):
- spipo21g0025800
- spipo24g0024500

Identifier: 13.4.5.2
Parent bin: Cell division > cytokinesis > endoplasmic reticulum (ER) reorganisation
